# Base excision repair - Fulvivirga lutea
KEGG pathway fuv03410
Organism: Fulvivirga lutea (Prokaryotes > Bacteria > Bacteroidota > Fulvivirga)
Genes are placed on KEGG's reference pathway by orthology. The organism may not use every step.
Class: Genetic Information Processing > Replication and repair

[Genes]
* nth (JR347_03695): endonuclease III [K10773; EC 3.2.2.-, 4.2.99.18]
* JR347_10950: uracil-DNA glycosylase [K03648; EC 3.2.2.27]
* mutY (JR347_02495): A/G-specific adenine glycosylase [K03575; EC 3.2.2.31]
* JR347_13105: DNA-3-methyladenine glycosylase [K03652; EC 3.2.2.21]
* JR347_02790: DNA-3-methyladenine glycosylase I [K01246; EC 3.2.2.20]
* xth (JR347_07105): exodeoxyribonuclease III [K01142; EC 3.1.11.2]
* polA (JR347_03520): DNA polymerase I [K02335; EC 2.7.7.7]
* recJ (JR347_04240): single-stranded-DNA-specific exonuclease RecJ [K07462; EC 3.1.-.-]
* ligA (JR347_12295): NAD-dependent DNA ligase LigA [K01972; EC 6.5.1.2]
